Arginine and proline metabolism in Caedibacter varicaedens
Subsystem of EMBL GEMs Caedibacter varicaedens, a genome-scale metabolic model of Caedibacter varicaedens. It holds 5 reactions and 2 genes.
The model file names no subsystems; reactions are grouped by the subsystem or pathway that their identifiers have in BiGG, VMH, KEGG or MetaCyc, so a group may be only a fragment of its pathway.

1. Ornithine transaminase, EC 2.6.1.13
   2-Oxoglutarate + Ornithine => L-Glutamate + L-Glutamate 5-semialdehyde  (cytosol)

2. L-glutamate 5-semialdehyde dehydratase (spontaneous)
   L-Glutamate 5-semialdehyde => 1-Pyrroline-5-carboxylate + H+ + H2O  (cytosol)
   Genes: none (spontaneous)

3. 1-pyrroline-5-carboxylate dehydrogenase, EC 1.5.1.12
   1-Pyrroline-5-carboxylate + 2 H2O + NAD+ => L-Glutamate + H+ + NADH  (cytosol)
   Genes: WP_075262318.1

4. Pyrroline-5-carboxylate reductase, EC 1.5.1.2
   1-Pyrroline-5-carboxylate + 2 H+ + NADPH => NADP+ + L-Proline  (cytosol)
   Genes: WP_062139621.1

5. Proline dehydrogenase, EC 1.5.99.8
   FAD + L-Proline => 1-Pyrroline-5-carboxylate + FADH2 + H+  (cytosol)
   Genes: WP_075262318.1